Thymidylate biosynthesis in Jeotgalicoccus saudimassiliensis 13MG44

Genome GCF_000756715.1 (Bacilli); 2 of 7 orthologous groups present.

- ThyA, Thymidylate synthase (COG0207; EC 2.1.1.45): RZ44_RS04300 (WP_035808869.1, 317 aa)
- Tmk, Thymidylate kinase (COG0125; EC 2.7.4.9): RZ44_RS08480 (WP_035810378.1, 209 aa)
Not found in this genome: NrdD (COG1328), Dcd (COG0717), Dut (COG0756), Dut2 (COG4508), ThyX (COG1351)
